A KEGG organism pathway
Organism: Paucibacter sp. KCTC 42545 (Prokaryotes > Bacteria > Betaproteobacteria > Roseateles)
Genes are placed on KEGG's reference pathway by orthology. The organism may not use every step.
Only part of this genome's gene assignments is listed here.

[Reaction sequence 1]
1. L-Aspartate => Iminoaspartate. L-Aspartate + Oxygen <=> Iminoaspartate + Hydrogen peroxide (R00481, EC 1.4.3.16). Catalysed by L-aspartate oxidase: AT984_11730. Alternatively: L-Aspartate + NAD+ <=> Iminoaspartate + NADH + H+ (R07410, EC 1.4.1.21). Catalysed by aspartate dehydrogenase: AT984_19020. Alternatively: L-Aspartate + NADP+ <=> Iminoaspartate + NADPH + H+ (R07407, EC 1.4.1.21). Catalysed by aspartate dehydrogenase: AT984_19020.
2. Iminoaspartate => Quinolinate. Quinolinate + 2 H2O + Orthophosphate <=> Iminoaspartate + Glycerone phosphate (R04292, EC 2.5.1.72). Catalysed by quinolinate synthase: AT984_11720.
3. Quinolinate => Nicotinate D-ribonucleotide. Nicotinate D-ribonucleotide + Diphosphate + CO2 <=> Quinolinate + 5-Phospho-alpha-D-ribose 1-diphosphate (R03348, EC 2.4.2.19). Catalysed by nicotinate-nucleotide pyrophosphorylase (carboxylating): AT984_19935.
4. Nicotinate D-ribonucleotide <=> Deamino-NAD+. ATP + Nicotinate D-ribonucleotide <=> Diphosphate + Deamino-NAD+ (R03005, EC 2.7.7.18). Catalysed by nicotinate-nucleotide adenylyltransferase: AT984_04945.
5. Deamino-NAD+ => NAD+. ATP + Deamino-NAD+ + L-Glutamine + H2O <=> AMP + Diphosphate + NAD+ + L-Glutamate (R00257, EC 6.3.5.1). Catalysed by NAD+ synthase (glutamine-hydrolysing): AT984_04095.

[Further reactions]
* Succinate semialdehyde => Succinate. Succinate semialdehyde + NAD+ + H2O <=> Succinate + NADH + H+ (R00713, EC 1.2.1.16). Catalysed by succinate-semialdehyde dehydrogenase / glutarate-semialdehyde dehydrogenase: gabD (AT984_00685), gabD (AT984_12980).
* Succinate semialdehyde => Succinate. Succinate semialdehyde + NADP+ + H2O <=> Succinate + NADPH + H+ (R00714, EC 1.2.1.16, 1.2.1.79). Catalysed by succinate-semialdehyde dehydrogenase / glutarate-semialdehyde dehydrogenase: gabD.
* Nicotinate D-ribonucleotide <=> Nicotinate. Nicotinate D-ribonucleotide + Diphosphate + ADP + Orthophosphate <=> Nicotinate + 5-Phospho-alpha-D-ribose 1-diphosphate + ATP + H2O + H+ (R01724, EC 6.3.4.21). Catalysed by nicotinate phosphoribosyltransferase: AT984_02645.
* Nicotinate D-ribonucleotide => Nicotinate D-ribonucleoside. Nicotinate D-ribonucleotide + H2O <=> Nicotinate D-ribonucleoside + Orthophosphate (R03346, EC 3.1.3.5). Catalysed by 5'-nucleotidase: AT984_12965, AT984_13905, AT984_15115; 5'/3'-nucleotidase: AT984_06635.
* Nicotinate D-ribonucleoside <=> Nicotinate. Nicotinate D-ribonucleoside + Orthophosphate <=> Nicotinate + alpha-D-Ribose 1-phosphate + H+ (R02295, EC 2.4.2.1). Catalysed by purine-nucleoside phosphorylase: AT984_10060.
* Nicotinamide D-ribonucleotide <=> NAD+. ATP + Nicotinamide D-ribonucleotide <=> Diphosphate + NAD+ (R00137, EC 2.7.7.18). Catalysed by nicotinate-nucleotide adenylyltransferase: AT984_04945.
* NAD+ => NADP+. ATP + NAD+ <=> ADP + NADP+ (R00104, EC 2.7.1.23). Catalysed by NAD+ kinase: ppnK (AT984_01710).
* NAD+ <=> NADP+. NADPH + NAD+ + H+ <=> NADP+ + NADH + H+ (R13176, EC 7.1.1.1). Catalysed by proton-translocating NAD(P)+ transhydrogenase subunit alpha: AT984_17100, AT984_17105; proton-translocating NAD(P)+ transhydrogenase subunit beta: AT984_17095.
* Nicotinamide D-ribonucleotide => Nicotinate D-ribonucleotide. Nicotinamide D-ribonucleotide + H2O <=> Nicotinate D-ribonucleotide + Ammonia (R02322, EC 3.5.1.42). Catalysed by nicotinamide-nucleotide amidase: AT984_16675.
* Nicotinamide D-ribonucleotide => Nicotinamide-beta-riboside. Nicotinamide D-ribonucleotide + H2O <=> Nicotinamide-beta-riboside + Orthophosphate (R02323, EC 3.1.3.5). Catalysed by 5'-nucleotidase: AT984_12965, AT984_13905, AT984_15115; 5'/3'-nucleotidase: AT984_06635.
* Nicotinamide-beta-riboside <=> Nicotinamide. Nicotinamide-beta-riboside + Orthophosphate <=> Nicotinamide + alpha-D-Ribose 1-phosphate (R02294, EC 2.4.2.1). Catalysed by purine-nucleoside phosphorylase: AT984_10060.

Name of this pathway: Nicotinate and nicotinamide metabolism - Paucibacter sp. KCTC 42545
KEGG pathway pkt00760
Class: Metabolism > Metabolism of cofactors and vitamins

[Modules complete in this genome]
* NAD biosynthesis, aspartate => quinolinate => NAD (M00115)
